A KEGG organism pathway
Organism: Brevibacillus brevis (Prokaryotes > Bacteria > Bacilli > Brevibacillus)
Genes are placed on KEGG's reference pathway by orthology. The organism may not use every step.

Reaction sequence 1 (genes listed for only part of it)
1. CO2 + D-Ribulose 1,5-bisphosphate => 3-Phospho-D-glycerate. Reaction R00024. No gene is listed for this step.
2. 3-Phospho-D-glycerate => 3-Phospho-D-glyceroyl phosphate. ATP + 3-Phospho-D-glycerate <=> ADP + 3-Phospho-D-glyceroyl phosphate (R01512, EC 2.7.2.3). Catalysed by phosphoglycerate kinase: pgk (BBR47_52380).
3. 3-Phospho-D-glyceroyl phosphate => D-Glyceraldehyde 3-phosphate. D-Glyceraldehyde 3-phosphate + Orthophosphate + NAD+ <=> 3-Phospho-D-glyceroyl phosphate + NADH + H+ (R01061, EC 1.2.1.12, 1.2.1.59). Catalysed by glyceraldehyde 3-phosphate dehydrogenase (phosphorylating): gapA (BBR47_52390); glyceraldehyde-3-phosphate dehydrogenase (NAD(P)+) (phosphorylating): gapB (BBR47_14090). Alternatively: D-Glyceraldehyde 3-phosphate + Orthophosphate + NADP+ <=> 3-Phospho-D-glyceroyl phosphate + NADPH + H+ (R01063, EC 1.2.1.59). Catalysed by glyceraldehyde-3-phosphate dehydrogenase (NAD(P)+) (phosphorylating): gapB.
4. D-Glyceraldehyde 3-phosphate <=> Glycerone phosphate (R01015, EC 5.3.1.1). Catalysed by triosephosphate isomerase (TIM): tpiA (BBR47_52370).
5. D-Glyceraldehyde 3-phosphate + Glycerone phosphate => D-Fructose 1,6-bisphosphate. D-Fructose 1,6-bisphosphate <=> Glycerone phosphate + D-Glyceraldehyde 3-phosphate (R01068, EC 4.1.2.13). Catalysed by fructose-bisphosphate aldolase, class II: fba (BBR47_54890).
6. D-Fructose 1,6-bisphosphate => D-Fructose 6-phosphate. D-Fructose 1,6-bisphosphate + H2O <=> D-Fructose 6-phosphate + Orthophosphate (R00762, EC 3.1.3.11). Catalysed by fructose-1,6-bisphosphatase II: glpX (BBR47_47960), glpX (BBR47_54860).
7. D-Fructose 6-phosphate + D-Glyceraldehyde 3-phosphate <=> D-Erythrose 4-phosphate + D-Xylulose 5-phosphate (R01067, EC 2.2.1.1). Catalysed by transketolase: tktA (BBR47_42980).
8. D-Erythrose 4-phosphate + Glycerone phosphate => Sedoheptulose 1,7-bisphosphate. Sedoheptulose 1,7-bisphosphate <=> Glycerone phosphate + D-Erythrose 4-phosphate (R01829, EC 4.1.2.13). Catalysed by fructose-bisphosphate aldolase, class II: fba.
9. From the product of step 7: D-Erythrose 4-phosphate + D-Fructose 6-phosphate => Sedoheptulose 7-phosphate + D-Glyceraldehyde 3-phosphate. Sedoheptulose 7-phosphate + D-Glyceraldehyde 3-phosphate <=> D-Erythrose 4-phosphate + D-Fructose 6-phosphate (R08575, EC 2.2.1.2). Catalysed by transaldolase: tal (BBR47_54880).
10. From the product of step 8: Sedoheptulose 1,7-bisphosphate => Sedoheptulose 7-phosphate. Reaction R01845. No gene is listed for this step.
11. Sedoheptulose 7-phosphate + D-Glyceraldehyde 3-phosphate <=> D-Ribose 5-phosphate + D-Xylulose 5-phosphate (R01641, EC 2.2.1.1). Catalysed by transketolase: tktA.
12. D-Ribose 5-phosphate <=> D-Ribulose 5-phosphate (R01056, EC 5.3.1.6). Catalysed by ribose 5-phosphate isomerase B: rpiB (BBR47_54710).
13. From the product of step 11: D-Xylulose 5-phosphate => D-Ribulose 5-phosphate. D-Ribulose 5-phosphate <=> D-Xylulose 5-phosphate (R01529, EC 5.1.3.1). Catalysed by ribulose-phosphate 3-epimerase: rpe (BBR47_37230).
14. D-Ribulose 5-phosphate => D-Ribulose 1,5-bisphosphate. Reaction R01523. No gene is listed for this step.

Further reactions
* Oxaloacetate => (S)-Malate. (S)-Malate + NAD+ <=> Oxaloacetate + NADH + H+ (R00342, EC 1.1.1.37). Catalysed by malate dehydrogenase: mdh (BBR47_13910), mdh (BBR47_56130).
* Oxaloacetate => Phosphoenolpyruvate. ATP + Oxaloacetate <=> ADP + Phosphoenolpyruvate + CO2 (R00341, EC 4.1.1.49). Catalysed by phosphoenolpyruvate carboxykinase (ATP): ppcK (BBR47_48590).

The pathway described above: Carbon fixation in photosynthetic organisms - Brevibacillus brevis
KEGG pathway bbe00710
Class: Metabolism > Energy metabolism
